One subsystem of EMBL GEMs Bifidobacterium commune R 52791, a genome-scale metabolic model of Bifidobacterium commune R 52791: 4 reactions and 1 gene.
The model file names no subsystems; reactions are grouped by the subsystem or pathway that their identifiers have in BiGG, VMH, KEGG or MetaCyc, so a group may be only a fragment of its pathway.

- Farnesyl diphosphate + 7 Isopentenyl diphosphate => 7 Diphosphate + (E,E,E,E,E,E,E,Z,Z) Decaprenyl diphosphate in the cytosol. DCPDPS, no gene assigned.
- Isopentenyl diphosphate + (E,E,E,E,E,E,E,Z,Z) Decaprenyl diphosphate => Diphosphate + Undecaprenyl diphosphate in the cytosol. UDPDPS2, encoded by WP_091847010.1.
- Farnesyl diphosphate + 7 Isopentenyl diphosphate => 7 Diphosphate + All trans Decaprenyl diphosphate in the cytosol. Decaprenyl synthase (EC 2.5.1.91), no gene assigned.
- Isopentenyl diphosphate + All trans Decaprenyl diphosphate => Diphosphate + Undecaprenyl diphosphate in the cytosol. Undecaprenyl-diphosphate synthase, encoded by WP_091847010.1.

Subsystem: Polyprenyl Metabolism